Protein homeostasis > ubiquitin-proteasome system > ubiquitin-fold protein conjugation > Cullin-based ubiquitylation complexes > CUL4-DDB1 E3 ubiquitin ligase complexes > substrate adaptor activities > substrate adaptor (ASG2)
Amborella trichopoda, MapMan bin assignment (PLAZA 5.0)

Identifier: 19.2.2.8.3.4.3
Parent bin: Protein homeostasis > ubiquitin-proteasome system > ubiquitin-fold protein conjugation > Cullin-based ubiquitylation complexes > CUL4-DDB1 E3 ubiquitin ligase complexes > substrate adaptor activities

Genes assigned to this bin (1):
- ATR0022G055
